# Coenzyme metabolism > thiamine pyrophosphate biosynthesis > hydroxymethylpyrimidine diphosphate biosynthesis > bifunctional hydroxymethylpyrimidine kinase and thiamine-phosphate diphosphorylase (Th1)

Organism: Durio zibethinus
Source: MapMan bin assignment (PLAZA 5.0)

Genes assigned to this bin (1):
- Duzib132G1177

Identifier: 7.2.1.2
Parent bin: Coenzyme metabolism > thiamine pyrophosphate biosynthesis > hydroxymethylpyrimidine diphosphate biosynthesis
